A KEGG organism pathway
Organism: Phyllostomus discolor (pale spear-nosed bat) (Eukaryotes > Animals > Mammals > Chiroptera)
The steps and any description are KEGG's general ones. This genome's genes are matched to them by orthology.

## Reaction sequence 1
1. L-Glutamate => 4-Aminobutanoate. L-Glutamate <=> 4-Aminobutanoate + CO2 (R00261, EC 4.1.1.15). Catalysed by glutamate decarboxylase: GAD2 (114492482), GAD1 (114494228).
2. 4-Aminobutanoate <=> Succinate semialdehyde. 4-Aminobutanoate + 2-Oxoglutarate <=> Succinate semialdehyde + L-Glutamate (R01648, EC 2.6.1.19). Catalysed by 4-aminobutyrate aminotransferase / (S)-3-amino-2-methylpropionate transaminase: 114498673.
3. Succinate semialdehyde => Succinate. Succinate semialdehyde + NAD+ + H2O <=> Succinate + NADH + H+ (R00713, EC 1.2.1.24). Catalysed by succinate-semialdehyde dehydrogenase: ALDH5A1 (114489427).

## Reaction sequence 2 (genes listed for only part of it)
1. Acetyl-CoA <=> Acetoacetyl-CoA. 2 Acetyl-CoA <=> CoA + Acetoacetyl-CoA (R00238, EC 2.3.1.9). Catalysed by acetyl-CoA C-acetyltransferase: ACAT2 (114494196), ACAT1 (114500586).
2. Acetoacetyl-CoA + Acetyl-CoA => (S)-3-Hydroxy-3-methylglutaryl-CoA. (S)-3-Hydroxy-3-methylglutaryl-CoA + CoA <=> Acetyl-CoA + H2O + Acetoacetyl-CoA (R01978, EC 2.3.3.10). Catalysed by hydroxymethylglutaryl-CoA synthase: HMGCS2 (114488993), HMGCS1 (114499374).
3. (S)-3-Hydroxy-3-methylglutaryl-CoA => Acetoacetate + Acetyl-CoA. (S)-3-Hydroxy-3-methylglutaryl-CoA <=> Acetyl-CoA + Acetoacetate (R01360, EC 4.1.3.4). Catalysed by hydroxymethylglutaryl-CoA lyase: HMGCLL1 (114494558), HMGCL (114496484).
4. Acetoacetate <=> (R)-3-Hydroxybutanoate. (R)-3-Hydroxybutanoate + NAD+ <=> Acetoacetate + NADH + H+ (R01361, EC 1.1.1.30). Catalysed by 3-hydroxybutyrate dehydrogenase: BDH1 (114490610).
5. From the product of step 3: Acetoacetate => Acetone. Reaction R01366. No gene is listed for this step.

## Further reactions
* Acetoacetate <=> Acetoacetyl-CoA. Succinyl-CoA + Acetoacetate <=> Succinate + Acetoacetyl-CoA (R00410, EC 2.8.3.5). Catalysed by 3-oxoacid CoA-transferase: OXCT2 (114497359), OXCT1 (114501391).
* Acetoacetate => Acetoacetyl-CoA. ATP + Acetoacetate + CoA <=> AMP + Diphosphate + Acetoacetyl-CoA (R01357, EC 6.2.1.16). Catalysed by acetoacetyl-CoA synthetase: AACS (114509697).
* Butanoyl-CoA => Crotonoyl-CoA. Butanoyl-CoA + FAD <=> FADH2 + Crotonoyl-CoA (R01175, EC 1.3.8.1). Catalysed by butyryl-CoA dehydrogenase: ACADS (114510054).
* Butanoic acid => Butanoyl-CoA. ATP + Butanoic acid + CoA <=> AMP + Diphosphate + Butanoyl-CoA (R01176, EC 6.2.1.2). Catalysed by medium-chain acyl-CoA synthetase: ACSM2B (114504129), ACSM5 (114504207), 114507062.
* Crotonoyl-CoA <=> (S)-3-Hydroxybutanoyl-CoA. (S)-3-Hydroxybutanoyl-CoA <=> Crotonoyl-CoA + H2O (R03026, EC 4.2.1.17). Catalysed by enoyl-CoA hydratase: ECHS1 (114497264); enoyl-CoA hydratase / 3-hydroxyacyl-CoA dehydrogenase / 3,2-trans-enoyl-CoA isomerase: EHHADH (114490871); enoyl-CoA hydratase / long-chain 3-hydroxyacyl-CoA dehydrogenase: HADHA (114500082).
* (S)-3-Hydroxybutanoyl-CoA <=> Acetoacetyl-CoA. (S)-3-Hydroxybutanoyl-CoA + NAD+ <=> Acetoacetyl-CoA + NADH + H+ (R01975, EC 1.1.1.35). Catalysed by 3-hydroxyacyl-CoA dehydrogenase: HADH (114492378); enoyl-CoA hydratase / 3-hydroxyacyl-CoA dehydrogenase / 3,2-trans-enoyl-CoA isomerase: EHHADH.
* 2-Oxoglutarate => 2-Hydroxyglutarate. 2-Hydroxyglutarate + FAD <=> 2-Oxoglutarate + FADH2 (R03534, EC 1.1.99.2). Catalysed by 2-hydroxyglutarate dehydrogenase: L2HGDH (114492353).

Name of this pathway: Butanoate metabolism - Phyllostomus discolor (pale spear-nosed bat)
KEGG pathway pdic00650
Class: Metabolism > Carbohydrate metabolism

## Modules complete in this genome
* GABA (gamma-Aminobutyrate) shunt (M00027)
